Folate biosynthesis - Gardnerella piotii
KEGG pathway gpt00790
Organism: Gardnerella piotii (Prokaryotes > Bacteria > Actinomycetota > Gardnerella)
Projected from a reference pathway through KEGG orthologs, so not all of it need apply to this organism.
Only part of this genome's gene assignments is listed here.
Class: Metabolism > Metabolism of cofactors and vitamins

Reactions:
Dihydropteroate => Dihydrofolate. ATP + Dihydropteroate + L-Glutamate <=> ADP + Orthophosphate + Dihydrofolate (R02237, EC 6.3.2.12, 6.3.2.17). Catalysed by dihydrofolate synthase / folylpolyglutamate synthase: K9E43_02140.
Tetrahydrofolate <=> THF-L-glutamate. ATP + Tetrahydrofolate + L-Glutamate <=> ADP + Orthophosphate + THF-L-glutamate (R00942, EC 6.3.2.17). Catalysed by dihydrofolate synthase / folylpolyglutamate synthase: K9E43_02140.
THF-polyglutamate <=> THF-polyglutamate. ATP + THF-polyglutamate(n) + L-Glutamate <=> ADP + Orthophosphate + THF-polyglutamate(n+1) (R04241, EC 6.3.2.17). Catalysed by dihydrofolate synthase / folylpolyglutamate synthase: K9E43_02140.
